# Cell cycle organisation > organellar DNA replication > DNA recombination

Organism: Prasinoderma coloniale
Source: MapMan bin assignment (PLAZA 5.0)

Cell cycle organisation > organellar DNA replication > DNA recombination > Holliday junction resolvase (MOC1) (1):
- PRCOL_00003518

Identifier: 13.5.7
Parent bin: Cell cycle organisation > organellar DNA replication
Child terms with annotated genes: Cell cycle organisation > organellar DNA replication > DNA recombination > Holliday junction resolvase (MOC1) (1)
